Organism: Mus musculus (translated from human by orthology)
Evidence: text mining, prediction, high-throughput screens or automatic expansion of pathway diagrams; not curated as such by hand

Text-mined or predicted regulation:
E2f4 (Transcription factor E2F4) regulates transcription of [this gene product] [PAZAR, DoRothEA confidence D; PMID 21247883]
Ets1 (Protein C-ets-1) regulates transcription of [this gene product] [PAZAR, DoRothEA confidence D; PMID 20019798]
Gata2 (Endothelial transcription factor GATA-2) regulates transcription of [this gene product] [PAZAR, DoRothEA confidence D; PMID 21808000]
Transcription factors without a cited paper, each regulates transcription of [this gene product]: Cebpa, Ctcf, Egr1, Fos, Foxa1, Sox2, Tfap2c [PAZAR, DoRothEA confidence D]; Cebpg, E2f5, Foxj2, Pax8, Sox6, Zfp644 [ReMap, DoRothEA confidence D]

Target: Fbxo42
Identifier: Q6PDJ6
Protein name: F-box only protein 42